One subsystem of AGORA2 Enorma timonensis GD5, a genome-scale metabolic model of Enorma timonensis GD5, version 2.01: 3 reactions and 5 genes.

1. 2-Oxobutanoate formate lyase, EC 2.3.1.54
   2-Oxobutanoate + CoA → Formate + Propanoyl-CoA  (cytosol)
   Genes: BN423_RS05885 or BN423_RS05880
   MetaNetX MNXR3938

2. Phosphate acetyltransferase, EC 2.3.1.8
   phosphate + Propanoyl-CoA → CoA + Propanoyl phosphate  (cytosol)
   Genes: BN423_RS00665 or BN423_RS04520
   MetaNetX MNXR4501

3. Propionate kinase, EC 2.7.2.1
   ADP + Propanoyl phosphate ⇌ ATP + Propionate  (cytosol)
   Genes: BN423_RS00650
   MetaNetX MNXR4375

Genes: BN423_RS05885, BN423_RS05880, BN423_RS00650, BN423_RS00665, BN423_RS04520

Subsystem: Propanoate metabolism